# Cellular respiration > oxidative phosphorylation > NADH dehydrogenase complex > non-core modules > alpha subcomplex > component NDUFA6

Organism: Oryza sativa Kitaake
Source: MapMan bin assignment (PLAZA 5.0)

Genes assigned to this bin (1):
- OsKitaake07g246700

Identifier: 2.4.1.4.1.5
Parent bin: Cellular respiration > oxidative phosphorylation > NADH dehydrogenase complex > non-core modules > alpha subcomplex
